Organism: Solanum tuberosum
Source: PotatoCyc table of 20230103 (computationally predicted pathway/genome database)

Reaction steps:
1. UDP-α-D-galactose + myo-inositol => H+ + galactinol + UDP (EC 2.4.1.123)
   enzyme: UDP-galactose:myo-inositol 3-α-D-galactosyltransferase, encoded by Soltu.DM.01G025230, Soltu.DM.01G040570, Soltu.DM.02G006360, Soltu.DM.02G024820
2. galactinol + sucrose => myo-inositol + raffinose (EC 2.4.1.82)
   enzyme: raffinose synthase, encoded by Soltu.DM.02G033230, Soltu.DM.03G025220, Soltu.DM.03G026160, Soltu.DM.03G026620, Soltu.DM.07G003310, Soltu.DM.07G003360
3. galactinol + raffinose => myo-inositol + stachyose (EC 2.4.1.67)
   enzyme: α-D-galactosyl-(1-3)-1D-myo-inositol:raffinose galactosyltransferase, encoded by Soltu.DM.01G025080

Genes (11): Soltu.DM.01G025230, Soltu.DM.01G040570, Soltu.DM.02G006360, Soltu.DM.02G024820, Soltu.DM.02G033230, Soltu.DM.03G025220, Soltu.DM.03G026160, Soltu.DM.03G026620, Soltu.DM.07G003310, Soltu.DM.07G003360, Soltu.DM.01G025080

The pathway described above is: stachyose biosynthesis

Identifier: PWY-5337
Synonyms: raffinose biosynthesis
Pathway class: Oligosaccharide Biosynthesis
Evidence in the reference record: experimental
References: PMID 10334866, 11115877, 11846875, 15474032

Summary (from the reference record of this pathway):
General Information: Stachyose and raffinose are two members of the so-called 'raffinose series' of sucrosyl oligosaccharides (also known as raffinose family oligosaccharides, RFOs). Sucrosyl oligosaccharides represent a large portion of primary oligosaccharides in plants (defined as oligosaccharides synthesized by the action of a glycosyl transferase that mediates the transfer of a glycopyranosyl residue to either the glucopyranosyl or fructofuranosyl moiety of sucrose. They are differentiated from secondary oligosaccharides which are generated by the hydrolysis of higher oligosaccharides, polysaccharides or heterosides. For review, see ). Members of the raffinose series occur at least in traces in each plant family; it is one of the most widespread sucrosyl oligosaccharide series in flowering plants and might even be ubiquitous (see for review). This series comprises raffinose, stachyose, verbascose,ajugose (see also ajugose biosynthesis I (galactinol-dependent)) as well as several other compounds with a higher degree of polymerization (DP; the highest is a nonasaccharide; none of these higher-DP oligosaccharides in the series have not yet been named). The sugars of this series consist of α1,6-linked chains of D-galactose attached to the 6-glucosyl position of sucrose. They are synthesized in leaves, roots and tubers. Raffinose is usually found in all parts of the plants including seeds, unless another sucrosyl oligosaccharide series prevails. Stachyose is often the main oligosaccharide in storage organs although variations occur between species. Functionally, these soluble carbohydrates are used for carbon transport and storage by the plant, although they have also been reported as possibly acting as protective agents during maturation of drying seeds and during cold stress [PMID 12223781, 11115899]. Sugars of this series have long been considered as undesirable non-digestible factors that promote flatulence. Recently, however, it has been suggested that they might have beneficial effects on the gut microflora. Moreover, they have been suggested for non-food applications (organ preservation) [PMID 11308150]. Enzymes of the pathway: The first step of the biosynthesis starts with the formation of the unusual galactosyl donor galactinol. The enzyme allowing the formation of this compound is galactinol synthase, which catalyzes the transfer of a galactosyl residue from UDP-galactose onto myo-inositol [UDP-galactose:myo-inositol (1-α-D) galactosyltransferase]. Several enzymes with this activity have been characterized and purified. The only known function of galactinol is in the biosynthesis of RFOs; it has therefore been postulated that galactinol synthase might be the committed and regulatory step for the synthesis of these compounds. The following step consists in the transfer of galactosyl units from galactinol to sucrose to form raffinose, the first RFO of the series. The enzyme catalyzing this reaction is known as raffinose synthase (galactinol:sucrose 6-galactosyltransferase). Stachyose is formed by the additional incorporation of a galactosyl unit to raffinose by a stachyose synthase (galactinol:raffinose 6-galactosyltransferase).
